Organism: Oryza sativa japonica
Source: OryzaCyc PMN 17 (computationally predicted pathway/genome database)

Reactions in order:
1. H2O + L-arginine <=> urea + L-ornithine (EC 3.5.3.1)
   enzyme: arginase, encoded by Os04g0106300
2. L-ornithine + 2-oxoglutarate <=> L-glutamate + L-glutamate 5-semialdehyde (EC 2.6.1.13)
   no enzyme is linked to this step in the database
3. L-glutamate 5-semialdehyde + H2O + NAD+ => L-glutamate + NADH + 2 H+ (EC 1.2.1.88)
   no enzyme is linked to this step in the database

Genes (1): Os04g0106300

The pathway described above is: L-arginine degradation I (arginase pathway)

Identifier: ARGASEDEG-PWY
Pathway class: L-arginine Degradation; L-glutamate Biosynthesis
References: PMID 8759304, 6408859, 15050972, 4579440, 64178, 13192096, 3534538, 5674049, 6124533, 18621980

Summary:
Supporting evidence for this pathway in Oryza sativa Japonica Group: This pathway is on the list of Ubiquitous Plant Pathways (UPP) that was generated for the COMET project, which includes pathways that are thought to be present in all or most land plants. All UPP pathways are automatically imported into databases regardless of Pathologic predictions. Summary from MetaCyc: General Background Arginase-mediated L-arginine degradation is widely distributed in the biosphere, and is found in all primary kingdoms [PMID 8759304]. The first step in this process, catalyzed by the enzyme arginase, is the hydrolysis of L-arginine to form L-ornithine and urea. There are many variations of the arginase pathway, since the fate of the products of the arginase reaction may be different in different organisms. Variants of arginase-based L-arginine-degradation pathways include L-arginine degradation I (arginase pathway), L-arginine degradation VI (arginase 2 pathway), and L-arginine degradation VII (arginase 3 pathway). About This Pathway This variant is the "classical" arginase pathway, having the widest distribution. The pathway is found in mammals as well as many bacteria. In this pathway L-arginine is converted into L-glutamate in a series of three steps; following the initial step, catalyzed by arginase, L-ornithine is converted to L-glutamate 5-semialdehyde by ornithine aminotransferase (OAT). L-glutamate 5-semialdehyde undergoes a spontaneous conversion to (S)-1-pyrroline-5-carboxylate, which is then converted in the third step, catalyzed by Δ1-pyrroline-5-carboxylate dehydrogenase, mitochondrial, to L-glutamate. In a subsequent step glutamate dehydrogenase (GDH) removes the amino group from L-glutamate, generating 2-oxoglutarate, which is fed to the TCA cycle I (prokaryotic) (see L-glutamate degradation I). Such conversion into L-glutamate is a common route for the degradation of amino acids, including L-glutamine, L-histidine, and L-proline (see the pathways L-glutamine degradation I, L-histidine degradation I and L-proline degradation I). In mammals, the enzymes catalyzing the reactions of this pathway are present in the mitochondrial matrix. There are two isoforms of mammalian arginases - a mitochondrial form, including the humane arginase type 2, and a cytosolic form, which includes the human arginase type 1. The cytosolic arginases, however, are believed to be involved mostly in the urea cycle (see urea cycle) [PMID 6408859], although this notion has been questioned [PMID 15050972]. Human arginases were found in many tissues, including kidney and prostate, brain, skeletal muscle, placenta, lung, mammary gland, macrophage, uterus, testis, and gut [PMID 9256072, 15050972]. In prokaryotes, this pathway is used for the catabolism of L-arginine as either a carbon or a nitrogen source. Arginases have been detected in and characterized from several species, including bacilii [PMID 2029528, 7540694], agrobacteria [PMID 3758074, 3957872], cyanobacteria [PMID 100070, 10648527], Proteus spp. [PMID 4579440], Thermus aquaticus [PMID 64178], and mycobacteria [PMID 13192096]. However, in most of these cases the fate of L-ornithine is not known [PMID 3534538]. In some cases L-arginine can can be utilized by the organism as both carbon and nitrogen source, while in others it is used only as a nitrogen source. In addition, some organisms possess the enzyme urease, which converts the urea formed by arginase into carbon monoxide and ammonia, a favorite nitrogen source. In some strains, such as Bacillus licheniformis, the pathway is subject to strong catabolite repression during growth on glucose [PMID 5674049]. In some strains, the pathway is also subject to nitrogen catabolite repression. Such regulation is species specific and is not universal [PMID 6124533]. Although this pathway was not originally believed to act in plants, later studies provided evidence for its existence [PMID 18419821, 18621980]. For example, in Pinus sylvestris (Scots pine), this pathway appears to be required to provide the glutamate that is needed for glutamine biosynthesis during the early stages of seed germination [PMID 18621980]. However, further work will be required to determine if this is the only pathway that operates in plants, or whether additional pathways such as L-arginine degradation VI (arginase 2 pathway) can also contribute to arginine degradation [PMID 18419821, 9576796].
